Lipoprotein biosynthesis (diacylglyceryl transfer) in Pseudooctadecabacter jejudonensis

Class: Protein modification. Proteins placed by automatic annotation (unreviewed entries).

Member: phosphatidylglycerol--prolipoprotein diacylglyceryl transferase (EC 2.5.1.145). Genes: lgt (PSJ8397_02614, A0A1Y5SXK2)
  L-cysteinyl-[prolipoprotein] + a 1,2-diacyl-sn-glycero-3-phospho-(1'-sn-glycerol) = an S-1,2-diacyl-sn-glyceryl-L-cysteinyl-[prolipoprotein] + sn-glycerol 1-phosphate + H(+) [RHEA:56712]
